Aromatic Compounds Degradation, B Ketoadipate pathway in Rhizobacter gummiphilus NS21
Subsystem of EMBL GEMs Rhizobacter gummiphilus NS21, a genome-scale metabolic model of Rhizobacter gummiphilus NS21. It holds 18 reactions and 14 genes.
The model file names no subsystems; reactions are grouped by the subsystem or pathway that their identifiers have in BiGG, VMH, KEGG or MetaCyc, so a group may be only a fragment of its pathway.

- 4-Hydroxybenzoate + H+ + NADPH + O2 => H2O + NADP+ + 3,4-Dihydroxybenzoate in the cytosol. 4 hydroxybenzoate NADPHoxygen oxidoreductase  3 hydroxylating (EC 1.14.13.33), encoded by WP_085749658.1.
- O2 + 3,4-Dihydroxybenzoate => 2 H+ + Cis,cis-Butadiene-1,2,4-tricarboxylate in the cytosol. Protocatechuate 3 4 dioxygenase (EC 1.13.11.3), encoded by WP_085749659.1 and WP_085749660.1.
- H+ + Cis,cis-Butadiene-1,2,4-tricarboxylate => 4-Carboxymuconolactone in the cytosol. MUCCY kt (EC 5.5.1.2), encoded by WP_085749661.1.
- H+ + 4-Carboxymuconolactone => CO2 + 5-Oxo-4,5-dihydrofuran-2-acetate in the cytosol. 4CMLCL kt (EC 4.1.1.44), encoded by WP_085753243.1.
- H2O + 5-Oxo-4,5-dihydrofuran-2-acetate => H+ + 3-Oxoadipate in the cytosol. 3-oxoadipate enol-lactone hydrolase (EC 3.1.1.24), encoded by WP_085749662.1.
- Succinyl-CoA + 3-Oxoadipate => 3-Oxoadipyl-CoA + Succinate in the cytosol. 3-oxoadipate CoA-transferase (EC 2.8.3.6), encoded by WP_085749663.1 and WP_085749664.1.
- H+ + NADH + O2 + Benzoate => NAD+ + Cis-1,2-Dihydroxycyclohexa-3,5-diene-1-carboxylate in the cytosol. Benzoate 1,2-dioxygenase (EC 1.14.12.10), no gene assigned.
- NAD+ + Cis-1,2-Dihydroxycyclohexa-3,5-diene-1-carboxylate => CO2 + NADH + Catechol in the cytosol. 1,2-dihydrodihydroxybenzoate dehydrogenase (EC 1.3.1.25), no gene assigned.
- ATP + CoA + 3,4-Dihydroxy-trans-cinnamate => AMP + Diphosphate + Caffeoyl-CoA in the cytosol. Feruloyl coenzyme A synthetase  AMP forming (EC 6.2.1.12), encoded by WP_085749894.1.
- H2O + Caffeoyl-CoA => Acetyl-CoA + 3,4-dihydroxybenzaldehyde in the cytosol. Enoyl CoA hydratasealdolase, no gene assigned.
- H2O + NAD+ + 3,4-dihydroxybenzaldehyde => 2 H+ + NADH + 3,4-Dihydroxybenzoate in the cytosol. VNDH 3, encoded by WP_085752504.1.
- NAD+ + Coniferol => H+ + NADH + Coniferyl aldehyde in the cytosol. Coniferyl alcohol dehydrogenase, no gene assigned.
- H2O + NAD+ + Coniferyl aldehyde => 2 H+ + NADH + Ferulate in the cytosol. Coniferyl aldehyde dehydrogenase (EC 1.2.1.68), encoded by WP_085749923.1.
- ATP + CoA + Ferulate => AMP + Diphosphate + Feruloyl-CoA in the cytosol. Feruloyl coenzyme A synthetase  AMP forming (EC 6.2.1.34), encoded by WP_085749894.1.
- H2O + Feruloyl-CoA => Acetyl-CoA + Vanillin in the cytosol. Enoyl coa hydratasealdolase (EC 4.1.2.41), no gene assigned.
- H2O + NAD+ + Vanillin => 2 H+ + NADH + Vanillate in the cytosol. VanillinNAD oxidoreductase (EC 1.2.1.67), encoded by WP_085752504.1.
- H+ + NADH + O2 + Vanillate => Formaldehyde + H2O + NAD+ + 3,4-Dihydroxybenzoate in the cytosol. Vanillateoxygen oxidoreductase  demethylating (EC 1.14.13.82), encoded by WP_085750021.1 and WP_085751788.1.
- 3-Dehydroshikimate => H2O + 3,4-Dihydroxybenzoate in the cytosol. Dehydroshikimate dehydratase (EC 4.2.1.118), encoded by WP_085750788.1.